Organism: Hordeum vulgare
Source: MapMan bin assignment (PLAZA 5.0)

Genes assigned to this bin (2):
- Horvu_MOREX_5H01G425200
- Horvu_MOREX_6H01G432700

MapMan bin: Carbohydrate metabolism > nucleotide sugar biosynthesis > UDP-N-acetylglucosamine biosynthesis > de novo biosynthesis > glucosamine 6-phosphate N-acetyltransferase
Identifier: 3.13.9.1.2
Parent bin: Carbohydrate metabolism > nucleotide sugar biosynthesis > UDP-N-acetylglucosamine biosynthesis > de novo biosynthesis
